Methionine biosynthesis in Anaplasma phagocytophilum HZ

Genome GCF_000013125.1 (Alphaproteobacteria); 1 of 10 orthologous groups present.

- MetK, S-adenosylmethionine synthetase (COG0192; EC 2.5.1.6): APH_RS00040 (WP_011450172.1, 392 aa), APH_RS00270 (WP_011450217.1, 341 aa)
Not found in this genome: ThrA (COG0460), MetA (COG1897), MetC (COG0626), MET2 (COG2021), MET17 (COG2873), MetE (COG0620), MetH1 (COG0646), MetH2 (COG1410), MetK2 (COG1812)
